One subsystem of EMBL GEMs Novosphingobium nitrogenifigens DSM 19370, a genome-scale metabolic model of Novosphingobium nitrogenifigens DSM 19370: 10 reactions and 1 gene.
The model file names no subsystems; reactions are grouped by the subsystem or pathway that their identifiers have in BiGG, VMH, KEGG or MetaCyc, so a group may be only a fragment of its pathway.

- 3 H+ + (S)-Methylmalonyl-CoA + 2 NADPH + Arachidic acid → CO2 + CoA + H2O + 2 NADP+ + Methyl behenic acid in the cytosol. FASm220, encoded by WP_018075253.1.
- 3 H+ + (S)-Methylmalonyl-CoA + 2 NADPH + Methyl behenic acid → CO2 + CoA + H2O + 2 NADP+ + Dimethyl lignoceric acid in the cytosol. FASm240, encoded by WP_018075253.1.
- 3 H+ + (S)-Methylmalonyl-CoA + 2 NADPH + Dimethyl lignoceric acid → CO2 + CoA + H2O + 2 NADP+ + Tri-methyl hexacosanoate in the cytosol. FASm260, encoded by WP_018075253.1.
- 3 H+ + (S)-Methylmalonyl-CoA + 2 NADPH + Tri-methyl hexacosanoate → CO2 + CoA + H2O + 2 NADP+ + Tetra-methyl octacosanoate in the cytosol. FASm280, encoded by WP_018075253.1.
- 2 H+ + 2 Tetra-methyl octacosanoate + Phthiocerol A → 2 H2O + Phthiocerol dimycocerosate A (Mtb) in the cytosol. PDIMAS, no gene assigned.
- 5 L Glutamyl L alanine → L-Alanine + 5-Oxoproline in the cytosol. GGLUCT2, no gene assigned.
- 14 H+ + 2 Malonyl-CoA + 2 (S)-Methylmalonyl-CoA + 10 NADPH + Eicosanoyl-ACP (n-C20:0) → 2 CO2 + 4 CoA + 5 H2O + 10 NADP+ + Phthiocerol precursor bound ACP in the cytosol. PREPTHS, no gene assigned.
- H2O + Phthiocerol precursor bound ACP → Acyl carrier protein + H+ + Phthiocerol precursor in the cytosol. PREPHACPH, no gene assigned.
- H+ + Phthiocerol precursor → CO2 + Phthiodolone in the cytosol. PHTHDLS, no gene assigned.
- S-Adenosyl-L-methionine + NADPH + Phthiodolone → S-Adenosyl-L-homocysteine + NADP+ + Phthiocerol A in the cytosol. PHTHS, no gene assigned.

Subsystem: Membrane Metabolism